# Pantothenate and CoA biosynthesis - Psychrobacter sp. DAB_AL43B
KEGG pathway psyc00770
Organism: Psychrobacter sp. DAB_AL43B (Prokaryotes > Bacteria > other Gammaproteobacteria > Psychrobacter)
Derived from the reference map by orthology, which does not show that the pathway is active here.
Class: Metabolism > Metabolism of cofactors and vitamins

[Coenzyme A biosynthesis, pantothenate => CoA (module M00120, complete in this genome)]
Step 1: Pantothenate => D-4'-Phosphopantothenate. ATP + Pantothenate <=> ADP + D-4'-Phosphopantothenate (R03018, EC 2.7.1.33). Catalysed by type III pantothenate kinase: coaX (DABAL43B_0405).
Step 2: D-4'-Phosphopantothenate => (R)-4'-Phosphopantothenoyl-L-cysteine. CTP + D-4'-Phosphopantothenate + L-Cysteine <=> CMP + Diphosphate + (R)-4'-Phosphopantothenoyl-L-cysteine (R04231, EC 6.3.2.5). Catalysed by phosphopantothenoylcysteine decarboxylase / phosphopantothenate---cysteine ligase: dfp (DABAL43B_2418).
Step 3: (R)-4'-Phosphopantothenoyl-L-cysteine => Pantetheine 4'-phosphate. (R)-4'-Phosphopantothenoyl-L-cysteine <=> Pantetheine 4'-phosphate + CO2 (R03269, EC 4.1.1.36). Catalysed by phosphopantothenoylcysteine decarboxylase / phosphopantothenate---cysteine ligase: dfp.
Step 4: Pantetheine 4'-phosphate <=> Dephospho-CoA. ATP + Pantetheine 4'-phosphate <=> Diphosphate + Dephospho-CoA (R03035, EC 2.7.7.3). Catalysed by pantetheine-phosphate adenylyltransferase: coaD (DABAL43B_0420).
Step 5: Dephospho-CoA => CoA. ATP + Dephospho-CoA <=> ADP + CoA (R00130, EC 2.7.1.24). Catalysed by dephospho-CoA kinase: coaE (DABAL43B_0074).

[Pantothenate biosynthesis, valine/L-aspartate => pantothenate (module M00119, partly present)]
Step 1: L-Valine <=> 3-Methyl-2-oxobutanoic acid. L-Valine + 2-Oxoglutarate <=> 3-Methyl-2-oxobutanoic acid + L-Glutamate (R01214, EC 2.6.1.42). Catalysed by branched-chain amino acid aminotransferase: ilvE (DABAL43B_1659).
Step 2: 3-Methyl-2-oxobutanoic acid => 2-Dehydropantoate. 5,10-Methylenetetrahydrofolate + 3-Methyl-2-oxobutanoic acid + H2O <=> Tetrahydrofolate + 2-Dehydropantoate (R01226, EC 2.1.2.11). Catalysed by 3-methyl-2-oxobutanoate hydroxymethyltransferase: panB (DABAL43B_0136).
Step 3: 2-Dehydropantoate <=> (R)-Pantoate. Reaction R02472. No gene is listed for this step.
Step 4: New starting compound: L-Aspartate => beta-Alanine. L-Aspartate <=> beta-Alanine + CO2 (R00489, EC 4.1.1.11). Catalysed by aspartate 1-decarboxylase: panD (DABAL43B_0207).
Step 5: (R)-Pantoate + beta-Alanine => Pantothenate. ATP + (R)-Pantoate + beta-Alanine <=> AMP + Diphosphate + Pantothenate (R02473, EC 6.3.2.1). Catalysed by pantoate--beta-alanine ligase: panC (DABAL43B_0137).

[Further reactions]
3-Aminopropanal => beta-Alanine. 3-Aminopropanal + NAD+ + H2O <=> beta-Alanine + NADH + H+ (R00904, EC 1.2.1.3). Catalysed by aldehyde dehydrogenase (NAD+): pchA (DABAL43B_1207).
Pantetheine 4'-phosphate <=> Dephospho-CoA. Dephospho-CoA + H2O <=> Pantetheine 4'-phosphate + AMP (R03036, EC 3.6.1.9). Catalysed by nucleoside triphosphate diphosphatase: mazG (DABAL43B_0132).
CoA + Apo-[acyl-carrier protein] => Acyl-carrier protein + Adenosine 3',5'-bisphosphate. CoA + Apo-[acyl-carrier protein] <=> Adenosine 3',5'-bisphosphate + Acyl-carrier protein (R01625, EC 2.7.8.-). Catalysed by 4'-phosphopantetheinyl transferase: DABAL43B_1226.
Pyruvate => (S)-2-Acetolactate. (S)-2-Acetolactate + CO2 <=> 2 Pyruvate (R00226, EC 2.2.1.6). Catalysed by acetolactate synthase I/II/III large subunit: ilvI (DABAL43B_0615); acetolactate synthase I/III small subunit: ilvH (DABAL43B_0616).
(S)-2-Acetolactate => (R)-2,3-Dihydroxy-3-methylbutanoate. (R)-2,3-Dihydroxy-3-methylbutanoate + NADP+ <=> (S)-2-Acetolactate + NADPH + H+ (R04439, EC 1.1.1.86). Catalysed by ketol-acid reductoisomerase: ilvC (DABAL43B_0617).
(R)-2,3-Dihydroxy-3-methylbutanoate => 3-Methyl-2-oxobutanoic acid. (R)-2,3-Dihydroxy-3-methylbutanoate <=> 3-Methyl-2-oxobutanoic acid + H2O (R04441, EC 4.2.1.9). Catalysed by dihydroxy-acid dehydratase: ilvD1 (DABAL43B_1767), ilvD3 (DABAL43B_2776).
Pantetheine => Pantetheine 4'-phosphate. ATP + Pantetheine <=> ADP + Pantetheine 4'-phosphate (R02971, EC 2.7.1.33). Catalysed by type III pantothenate kinase: coaX.
N-((R)-Pantothenoyl)-L-cysteine => (R)-4'-Phosphopantothenoyl-L-cysteine. ATP + N-((R)-Pantothenoyl)-L-cysteine <=> ADP + (R)-4'-Phosphopantothenoyl-L-cysteine (R04391, EC 2.7.1.33). Catalysed by type III pantothenate kinase: coaX.

[Compounds on the reference map, across all species]
CoA; Pyruvate; L-Aspartate; Adenosine 3',5'-bisphosphate; L-Cysteine; beta-Alanine; Uracil; 3-Methyl-2-oxobutanoic acid; L-Valine; Acyl-carrier protein; 5,6-Dihydrouracil; (R)-Pantoate; Spermine; Pantetheine; Pantothenate; Dephospho-CoA; 2-Dehydropantoate; (R)-4-Dehydropantoate; (R)-3,3-Dimethylmalate; Pantetheine 4'-phosphate; 3-Ureidopropionate; D-4'-Phosphopantothenate; Apo-[acyl-carrier protein]; N-((R)-Pantothenoyl)-L-cysteine; (R)-2,3-Dihydroxy-3-methylbutanoate; (R)-4'-Phosphopantothenoyl-L-cysteine; 3-Aminopropanal; Pantothenol; (S)-2-Acetolactate; (R)-4-Phosphopantoate

[Modules complete in this genome]
Valine/isoleucine biosynthesis, pyruvate => valine / 2-oxobutanoate => isoleucine (M00019)
Coenzyme A biosynthesis, pantothenate => CoA (M00120)

[Related pathways]
Glycolysis / Gluconeogenesis; Pyrimidine metabolism; Alanine, aspartate and glutamate metabolism; Cysteine and methionine metabolism; Arginine and proline metabolism; beta-Alanine metabolism; Propanoate metabolism
